ER to Golgi Anterograde Transport

Organism: Bos taurus
Source: Reactome R-BTA-199977; GO: endoplasmic reticulum to Golgi vesicle-mediated transport (GO:0006888)

Inferred computationally, by protein orthology, from the curated human pathway; names of forms and residue numbers follow that pathway's proteins.

PMID: 11252894

Parent pathway: Transport to the Golgi and subsequent modification; Membrane Trafficking
Contains the pathways:
- Cargo concentration in the ER
- COPI-mediated anterograde transport
- COPII-mediated vesicle transport

Participating genes (sub-pathways included) (123): A0A3Q1LQX2, A0A3Q1MUW5, A0A3Q1N038, ACTR10, ACTR1A, ANKRD28, ARCN1, AREG, ARF1, ARF3, ARF4, ARF5, ARFGAP1, ARFGAP2, ARFGAP3, BET1, BET1L, CD59, CNIH1, COG1, COG2, COG3, COG4, COG5, COG6, COG7, COG8, COPA, COPB1, COPB2, COPE, COPG1, COPG2, COPZ1, COPZ2, CSNK1D, CTSZ, DCTN1, DCTN2, DCTN3, DCTN4, DCTN6, DYNC1H1, DYNC1I1, DYNC1LI1, DYNC1LI2, DYNLL1, DYNLL2, F1MYC9, F1N455, F5, F8, FOLR1, G5E666, GBF1, GOLGA2, GOLGB1, GORASP1, GOSR1, GOSR2, GRIA1, INS, KDELR1, KDELR2, KDELR3, LMAN1, LMAN1L, LMAN2, LMAN2L, MCFD2, MIA2, NAPA, NAPB, NAPG, NSF, PPP6C, PPP6R1, PPP6R3, PREB, RAB1B, SAR1B, SCFD1, SEC13, SEC16A, SEC16B, SEC22A, SEC22C, SEC23A, SEC23IP, SEC24A, SEC24B, SEC24C, SEC24D, SEC31A, SEC31B, SERPINA1, SPTA1, SPTAN1, SPTB, SPTBN2, SPTBN4, STX17, STX5, TBC1D20, TFG, TGFA, TMED10, TMED3, TMED7, TMED9, TMEM115, TRAPPC1, TRAPPC10, TRAPPC2, TRAPPC2L, TRAPPC3, TRAPPC4, TRAPPC5, TRAPPC6A, TRAPPC6B, TRAPPC9, USO1, YKT6